Organism: Citrifermentans bremense R4, genome GCF_014218275.1 (Thermodesulfobacteriota); 39 of 67 orthologous groups of one pathway present.

- DusA, tRNA-dihydrouridine synthase (COG0042; EC 1.3.1.91): GEOBRER4_RS00475 (WP_185243781.1, 341 aa), GEOBRER4_RS07180 (WP_085813209.1, 321 aa)
- MiaA, tRNA A37 N6-isopentenylltransferase MiaA (COG0324; EC 2.5.1.75): GEOBRER4_RS12695 (WP_185242606.1, 307 aa), GEOBRER4_RS16045 (WP_185243149.1, 306 aa)
- MiaB, tRNA A37 methylthiotransferase MiaB (COG0621; EC 2.8.4.3): GEOBRER4_RS03175 (WP_185244201.1, 448 aa), GEOBRER4_RS03890 (WP_185244305.1, 441 aa), GEOBRER4_RS12705 (WP_185242608.1, 429 aa)
- TsaB, tRNA A37 threonylcarbamoyladenosine modification protein TsaB (COG1214): GEOBRER4_RS07505 (WP_085813139.1, 230 aa)
- TsaC, tRNA A37 threonylcarbamoyladenosine synthetase subunit TsaC/SUA5/YrdC (COG0009; EC 2.7.7.87): GEOBRER4_RS14240 (WP_085812034.1, 202 aa)
- TsaD, tRNA A37 threonylcarbamoyltransferase TsaD (COG0533; EC 2.3.1.234): GEOBRER4_RS10835 (WP_185242309.1, 342 aa)
- TsaE, tRNA A37 threonylcarbamoyladenosine biosynthesis protein TsaE (COG0802): GEOBRER4_RS14505 (WP_185242907.1, 153 aa)
- TcdA, tRNA A37 threonylcarbamoyladenosine dehydratase (COG1179): GEOBRER4_RS10385 (WP_185242235.1, 258 aa)
- TrmB, tRNA G46 N7-methylase TrmB (COG0220; EC 2.1.1.33): GEOBRER4_RS07335 (WP_185244854.1, 207 aa)
- TrmD, tRNA G37 N-methylase TrmD (COG0336; EC 2.1.1.228): GEOBRER4_RS17125 (WP_085815028.1, 249 aa)
- MnmA, tRNA U34 2-thiouridine synthase MnmA/TrmU, contains the PP-loop ATPase domain (COG0482; EC 2.8.1.13): GEOBRER4_RS00330 (WP_085814414.1, 334 aa), GEOBRER4_RS04820 (WP_185244455.1, 355 aa), GEOBRER4_RS09065 (WP_185245123.1, 359 aa)
- MnmE, tRNA U34 5-carboxymethylaminomethyl modifying GTPase MnmE/TrmE (COG0486): GEOBRER4_RS19930 (WP_185243697.1, 455 aa)
- MnmG, tRNA U34 5-carboxymethylaminomethyl modifying enzyme MnmG/GidA (COG0445): GEOBRER4_RS19925 (WP_318842564.1, 624 aa)
- PcnB, tRNA nucleotidyltransferase/poly(A) polymerase (COG0617; EC 2.7.7.72): GEOBRER4_RS00705 (WP_185243810.1, 483 aa), GEOBRER4_RS06610 (WP_185244734.1, 408 aa), GEOBRER4_RS10860 (WP_185242312.1, 875 aa)
- QueA, S-adenosylmethionine:tRNA-ribosyltransferase-isomerase (queuine synthetase) (COG0809; EC 2.4.99.17): GEOBRER4_RS11555 (WP_185242419.1, 341 aa)
- QueC, 7-cyano-7-deazaguanine synthase (queuosine biosynthesis) (COG0603; EC 6.3.4.20): GEOBRER4_RS18320 (WP_185243472.1, 225 aa)
- QueD, 6-pyruvoyl-tetrahydropterin synthase (COG0720; EC 4.1.2.50): GEOBRER4_RS14230 (WP_185242869.1, 122 aa)
- QueE, 7-carboxy-7-deazaguanine synthase NrdG/QueE (COG0602; EC:4.3.99.3): GEOBRER4_RS14225 (WP_185242868.1, 251 aa)
- QueG, Epoxyqueuosine reductase QueG (queuosine biosynthesis) (COG1600; EC 1.17.99.6): GEOBRER4_RS01300 (WP_185243902.1, 273 aa)
- SelU, tRNA 2-selenouridine synthase SelU, contains rhodanese domain (COG2603; EC 2.5.1.-): GEOBRER4_RS13255 (WP_185242703.1, 346 aa)
- SpoU, tRNA G18 (ribose-2'-O)-methylase SpoU (COG0566; EC 2.1.1.34): GEOBRER4_RS06635 (WP_185244737.1, 249 aa)
- TadA, tRNA(Arg) A34 adenosine deaminase TadA (COG0590; EC 3.5.4.33): GEOBRER4_RS17865 (WP_185243397.1, 166 aa)
- RluF, tRNA(Tyr)-35 pseudouridylate synthase RluF (COG1187): GEOBRER4_RS05655 (WP_185244587.1, 266 aa)
- Tgt, Queuine/archaeosine tRNA-ribosyltransferase (COG0343; EC 2.4.2.29): GEOBRER4_RS04460 (WP_085813646.1, 368 aa), GEOBRER4_RS11550 (WP_185242418.1, 372 aa)
- TiaS, tRNA(Ile2) C34 agmatinyltransferase TiaS (COG1571; EC 6.3.4.22): GEOBRER4_RS04080 (WP_185244337.1, 246 aa)
- TilS, tRNA(Ile)-lysidine synthase TilS/MesJ or tRNA-C32 2-thiocytidine synthase TtcA (COG0037; EC 6.3.4.19;EC 2.8.1.-): GEOBRER4_RS03160 (WP_085813908.1, 255 aa), GEOBRER4_RS08210 (WP_185244986.1, 457 aa)
- Trm4, tRNA-C34 or C48 C5-methylase Trm4/Trm9 (COG0144; EC:2.1.1.229;EC 2.1.1.-): GEOBRER4_RS04345 (WP_185244376.1, 195 aa), GEOBRER4_RS17560 (WP_185243343.1, 448 aa)
- TrmA, tRNA/tmRNA/rRNA uracil-C5-methylase, TrmA/RlmC/RlmD family (COG2265; EC 2.1.1.35;EC 2.1.1.189;EC 2.1.1.190): GEOBRER4_RS06615 (WP_226377908.1, 582 aa), GEOBRER4_RS09535 (WP_185245199.1, 438 aa)
- TrmFO, Folate-dependent tRNA-U54 methylase TrmFO/GidA (COG1206; EC 2.1.1.74): GEOBRER4_RS07695 (WP_185244904.1, 435 aa)
- TrmJ, tRNA-C32,U32 (ribose-2'-O)-methylase TrmJ or a related methyltransferase (COG0565; EC 2.1.1.200): GEOBRER4_RS07955 (WP_185244943.1, 245 aa)
- CmoM, tRNA-U34 5-carboxymethoxyuridine methylase CmoM (COG2227; EC:2.1.1.-): GEOBRER4_RS00270 (WP_185243744.1, 701 aa), GEOBRER4_RS04640 (WP_185244426.1, 249 aa), GEOBRER4_RS08465 (WP_185245021.1, 180 aa), GEOBRER4_RS08815 (WP_197971402.1, 213 aa), GEOBRER4_RS12510 (WP_226377782.1, 257 aa), GEOBRER4_RS15535 (WP_185243074.1, 308 aa), GEOBRER4_RS16530 (WP_185243195.1, 192 aa), GEOBRER4_RS17215 (WP_185243292.1, 267 aa), GEOBRER4_RS19035 (WP_226377838.1, 230 aa), GEOBRER4_RS19155 (WP_185243585.1, 359 aa)
- TapT, tRNA-U47 aminocarboxypropyltransferase TapT (COG1187; EC:2.5.1.25): GEOBRER4_RS05655 (WP_185244587.1, 266 aa)
- TrmL, tRNA(Leu) C34 or U34 (ribose-2'-O)-methylase TrmL, contains SPOUT domain (COG0219; EC 2.1.1.207): GEOBRER4_RS04535 (WP_185244409.1, 158 aa)
- TrmN6, tRNA1(Val) A37 N6-methylase TrmN6 (COG4123; EC 2.1.1.223): GEOBRER4_RS17175 (WP_185243285.1, 252 aa)
- TrmO, tRNA (Thr-GGU) A37 N6-methylase (COG1720; EC 2.1.1.-): GEOBRER4_RS06860 (WP_185244774.1, 172 aa)
- Trm14, tRNA-G6 N2-methylase Trm14 (COG0116; EC 2.1.1.256): GEOBRER4_RS02405 (WP_185244084.1, 376 aa)
- TruA, tRNA-U38,U39,U40 pseudouridine synthase TruA (COG0101; EC 5.4.99.12): GEOBRER4_RS16440 (WP_085815248.1, 250 aa)
- TruB, tRNA-U55 pseudouridine synthase TruB (COG0130; EC 5.4.99.25): GEOBRER4_RS14280 (WP_226377958.1, 294 aa)
- TruD, tRNA(Glu) U13 pseudouridine synthase TruD (COG0585; EC 5.4.99.27): GEOBRER4_RS07355 (WP_185245294.1, 410 aa)
Not found in this genome: MiaE (COG4445), Bud32 (COG3642), Pcc1 (COG2892), Trm11 (COG1041), MnmC (COG4121), QueFC (COG0780), CCA1 (COG1746), Cgi121 (COG1617), Gcd14 (COG2519), Pus10 (COG1258), SEN2 (COG1676), Tan1 (COG1818), Thg1 (COG4021), TmcA (COG1444), TmcAL (COG1323), Trl1 (COG5324), Trm5 (COG2520), Trm7 (COG0293), Dcm (COG0270), CmoB (COG0500), TrmK (COG2384), TrmR (COG4122), TrmY (COG1901), Trm1 (COG1867), Trm10 (COG2419), Tyw1 (COG0731), Tyw3 (COG1590),  (COG2117)

Pathway or system: tRNA modification.
